Organism: Candidatus Phaeomarinibacter ectocarpi. Proteins placed by automatic annotation (unreviewed entries).

Member: glutathione gamma-glutamate hydrolase (EC 3.4.19.13); gamma-glutamyltransferase (EC 2.3.2.2). Genes: BN1012_Phect45 (X5MD95)
  glutathione + H2O = L-cysteinylglycine + L-glutamate [RHEA:28807]
  an N-terminal (5-L-glutamyl)-[peptide] + an alpha-amino acid = 5-L-glutamyl amino acid + an N-terminal L-alpha-aminoacyl-[peptide] [RHEA:23904]
  an S-substituted glutathione + H2O = an S-substituted L-cysteinylglycine + L-glutamate [RHEA:59468]
Member: glutathione gamma-glutamate hydrolase (EC 3.4.19.13); gamma-glutamyltransferase (EC 2.3.2.2). Genes: BN1012_Phect1070 (X5MEL2)
  an S-substituted glutathione + H2O = an S-substituted L-cysteinylglycine + L-glutamate [RHEA:59468]
  glutathione + H2O = L-cysteinylglycine + L-glutamate [RHEA:28807]
  an N-terminal (5-L-glutamyl)-[peptide] + an alpha-amino acid = 5-L-glutamyl amino acid + an N-terminal L-alpha-aminoacyl-[peptide] [RHEA:23904]

Pathway: glutathione metabolism (sulfur metabolism) in Candidatus Phaeomarinibacter ectocarpi.
